Nucleotide metabolism > pyrimidines > catabolism > 5'-nucleotidase
Chenopodium quinoa, MapMan bin assignment (PLAZA 5.0)

Identifier: 6.2.4.1
Parent bin: Nucleotide metabolism > pyrimidines > catabolism

Genes assigned to this bin (2):
- AUR62034160
- LOC110724563 (7-methylguanosine phosphate-specific 5'-nucleotidase A-like)
